Organism: Capsicum annuum
Source: MapMan bin assignment (PLAZA 5.0)

Genes assigned to this bin (2):
- CAN.G162.113
- CAN.G176.23

MapMan bin: RNA biosynthesis > RNA polymerase II-dependent transcription > transcription co-activation > MEDIATOR complex > head module > component MED18
Identifier: 15.3.4.4.1.5
Parent bin: RNA biosynthesis > RNA polymerase II-dependent transcription > transcription co-activation > MEDIATOR complex > head module
